FAD biosynthesis in Komagataeibacter diospyri

Class: Cofactor biosynthesis. Proteins placed by automatic annotation (unreviewed entries).

Sub-pathway: FAD from FMN
Step 1 of 1: FAD synthase (EC 2.7.7.2); riboflavin kinase (EC 2.7.1.26). Genes: ribF (MSKU9_1726, A0A4P5NZZ7)
  FMN + ATP + H(+) = FAD + diphosphate [RHEA:17237]
  riboflavin + ATP = FMN + ADP + H(+) [RHEA:14357]
